Fatty acid biosynthesis - Aliiphycobium algicola
KEGG pathway aalc00061
Organism: Aliiphycobium algicola (Prokaryotes > Bacteria > Alphaproteobacteria > Aliiphycobium)
Genes are placed on KEGG's reference pathway by orthology. The organism may not use every step.
Only part of this genome's gene assignments is listed here.
Class: Metabolism > Lipid metabolism

Reactions
* Acetyl-[acyl-carrier protein] + Malonyl-[acyl-carrier protein] => Acetoacetyl-[acp]. Acetyl-[acyl-carrier protein] + Malonyl-[acyl-carrier protein] <=> Acetoacetyl-[acp] + CO2 + Acyl-carrier protein (R04355, EC 2.3.1.179, 2.3.1.41). Catalysed by 3-oxoacyl-[acyl-carrier-protein] synthase I: fabB (U5922_009030); 3-oxoacyl-[acyl-carrier-protein] synthase II: fabF (U5922_008180).
* (3R)-3-Hydroxybutanoyl-[acyl-carrier protein] <=> But-2-enoyl-[acyl-carrier protein]. (3R)-3-Hydroxybutanoyl-[acyl-carrier protein] <=> But-2-enoyl-[acyl-carrier protein] + H2O (R04428, EC 4.2.1.59). Catalysed by 3-hydroxyacyl-[acyl-carrier protein] dehydratase / trans-2-decenoyl-[acyl-carrier protein] isomerase: fabA (U5922_009035).
* Butyryl-[acp] + Malonyl-[acyl-carrier protein] => 3-Oxohexanoyl-[acp]. Butyryl-[acp] + Malonyl-[acyl-carrier protein] <=> 3-Oxohexanoyl-[acp] + CO2 + Acyl-carrier protein (R04952, EC 2.3.1.179, 2.3.1.41). Catalysed by 3-oxoacyl-[acyl-carrier-protein] synthase I: fabB; 3-oxoacyl-[acyl-carrier-protein] synthase II: fabF.
* (3R)-3-Hydroxyhexanoyl-[acyl-carrier protein] <=> trans-Hex-2-enoyl-[acp]. (3R)-3-Hydroxyhexanoyl-[acyl-carrier protein] <=> trans-Hex-2-enoyl-[acp] + H2O (R04954, EC 4.2.1.59). Catalysed by 3-hydroxyacyl-[acyl-carrier protein] dehydratase / trans-2-decenoyl-[acyl-carrier protein] isomerase: fabA.
* Hexanoyl-[acp] + Malonyl-[acyl-carrier protein] => 3-Oxooctanoyl-[acp]. Hexanoyl-[acp] + Malonyl-[acyl-carrier protein] <=> 3-Oxooctanoyl-[acp] + CO2 + Acyl-carrier protein (R04957, EC 2.3.1.179, 2.3.1.41). Catalysed by 3-oxoacyl-[acyl-carrier-protein] synthase I: fabB; 3-oxoacyl-[acyl-carrier-protein] synthase II: fabF.
* (3R)-3-Hydroxyoctanoyl-[acyl-carrier protein] <=> trans-Oct-2-enoyl-[acp]. (3R)-3-Hydroxyoctanoyl-[acyl-carrier protein] <=> trans-Oct-2-enoyl-[acp] + H2O (R04537, EC 4.2.1.59). Catalysed by 3-hydroxyacyl-[acyl-carrier protein] dehydratase / trans-2-decenoyl-[acyl-carrier protein] isomerase: fabA.
* Octanoyl-[acp] + Malonyl-[acyl-carrier protein] => 3-Oxodecanoyl-[acp]. Octanoyl-[acp] + Malonyl-[acyl-carrier protein] <=> 3-Oxodecanoyl-[acp] + CO2 + Acyl-carrier protein (R04960, EC 2.3.1.179, 2.3.1.41). Catalysed by 3-oxoacyl-[acyl-carrier-protein] synthase I: fabB; 3-oxoacyl-[acyl-carrier-protein] synthase II: fabF.
* (3R)-3-Hydroxydecanoyl-[acyl-carrier protein] <=> trans-Dec-2-enoyl-[acp]. (3R)-3-Hydroxydecanoyl-[acyl-carrier protein] <=> trans-Dec-2-enoyl-[acp] + H2O (R04535, EC 4.2.1.59). Catalysed by 3-hydroxyacyl-[acyl-carrier protein] dehydratase / trans-2-decenoyl-[acyl-carrier protein] isomerase: fabA.
* Decanoyl-[acp] + Malonyl-[acyl-carrier protein] => 3-Oxododecanoyl-[acp]. Decanoyl-[acp] + Malonyl-[acyl-carrier protein] <=> 3-Oxododecanoyl-[acp] + CO2 + Acyl-carrier protein (R04963, EC 2.3.1.179, 2.3.1.41). Catalysed by 3-oxoacyl-[acyl-carrier-protein] synthase I: fabB; 3-oxoacyl-[acyl-carrier-protein] synthase II: fabF.
* (3R)-3-Hydroxydodecanoyl-[acyl-carrier protein] <=> trans-Dodec-2-enoyl-[acp]. (3R)-3-Hydroxydodecanoyl-[acyl-carrier protein] <=> trans-Dodec-2-enoyl-[acp] + H2O (R04965, EC 4.2.1.59). Catalysed by 3-hydroxyacyl-[acyl-carrier protein] dehydratase / trans-2-decenoyl-[acyl-carrier protein] isomerase: fabA.
* Dodecanoyl-[acyl-carrier protein] + Malonyl-[acyl-carrier protein] => 3-Oxotetradecanoyl-[acp]. Dodecanoyl-[acyl-carrier protein] + Malonyl-[acyl-carrier protein] <=> 3-Oxotetradecanoyl-[acp] + CO2 + Acyl-carrier protein (R04726, EC 2.3.1.179, 2.3.1.41). Catalysed by 3-oxoacyl-[acyl-carrier-protein] synthase I: fabB; 3-oxoacyl-[acyl-carrier-protein] synthase II: fabF.
* (3R)-3-Hydroxytetradecanoyl-[acyl-carrier protein] <=> trans-Tetradec-2-enoyl-[acp]. (3R)-3-Hydroxytetradecanoyl-[acyl-carrier protein] <=> trans-Tetradec-2-enoyl-[acp] + H2O (R04568, EC 4.2.1.59). Catalysed by 3-hydroxyacyl-[acyl-carrier protein] dehydratase / trans-2-decenoyl-[acyl-carrier protein] isomerase: fabA.
* Tetradecanoyl-[acp] + Malonyl-[acyl-carrier protein] => 3-Oxohexadecanoyl-[acp]. Tetradecanoyl-[acp] + Malonyl-[acyl-carrier protein] <=> 3-Oxohexadecanoyl-[acp] + CO2 + Acyl-carrier protein (R04968, EC 2.3.1.179, 2.3.1.41). Catalysed by 3-oxoacyl-[acyl-carrier-protein] synthase I: fabB; 3-oxoacyl-[acyl-carrier-protein] synthase II: fabF.
* (3R)-3-Hydroxypalmitoyl-[acyl-carrier protein] <=> trans-Hexadec-2-enoyl-[acp]. (3R)-3-Hydroxypalmitoyl-[acyl-carrier protein] <=> trans-Hexadec-2-enoyl-[acp] + H2O (R04544, EC 4.2.1.59). Catalysed by 3-hydroxyacyl-[acyl-carrier protein] dehydratase / trans-2-decenoyl-[acyl-carrier protein] isomerase: fabA.
* Acetyl-CoA <=> Malonyl-CoA. ATP + Acetyl-CoA + HCO3- <=> ADP + Orthophosphate + Malonyl-CoA (R00742, EC 6.4.1.2). Catalysed by acetyl-CoA carboxylase, biotin carboxylase subunit: accC (U5922_007105).
* Acyl-[acyl-carrier protein] + Malonyl-[acyl-carrier protein] => 3-Oxoacyl-[acyl-carrier protein]. Acyl-[acyl-carrier protein] + Malonyl-[acyl-carrier protein] <=> 3-Oxoacyl-[acyl-carrier protein] + CO2 + Acyl-carrier protein (R02768, EC 2.3.1.179, 2.3.1.41). Catalysed by 3-oxoacyl-[acyl-carrier-protein] synthase I: fabB; 3-oxoacyl-[acyl-carrier-protein] synthase II: fabF.
* (3R)-3-Hydroxyacyl-[acyl-carrier protein] <=> trans-2,3-Dehydroacyl-[acyl-carrier protein]. (3R)-3-Hydroxyacyl-[acyl-carrier protein] <=> trans-2,3-Dehydroacyl-[acyl-carrier protein] + H2O (R10208, EC 4.2.1.59). Catalysed by 3-hydroxyacyl-[acyl-carrier protein] dehydratase / trans-2-decenoyl-[acyl-carrier protein] isomerase: fabA.
* Hexadecanoyl-[acp] + Malonyl-[acyl-carrier protein] => 3-Oxostearoyl-[acp]. Hexadecanoyl-[acp] + Malonyl-[acyl-carrier protein] <=> 3-Oxostearoyl-[acp] + Acyl-carrier protein + CO2 (R07762, EC 2.3.1.179, 2.3.1.41). Catalysed by 3-oxoacyl-[acyl-carrier-protein] synthase I: fabB; 3-oxoacyl-[acyl-carrier-protein] synthase II: fabF.
* trans-Dec-2-enoyl-[acp] <=> cis-Dec-3-enoyl-[acp] (R07639, EC 5.3.3.14). Catalysed by 3-hydroxyacyl-[acyl-carrier protein] dehydratase / trans-2-decenoyl-[acyl-carrier protein] isomerase: fabA.
